# Pms2
Organism: Rattus norvegicus (translated from human by orthology)
Evidence: text mining, prediction, high-throughput screens or automatic expansion of pathway diagrams; not curated as such by hand
Identifier: A0A0G2JW47

Text-mined or predicted regulation:
1. Bhlhe41 induces transcription of Pms2 [ExTRI; PMID 18345027]
2. Myc (Myc proto-oncogene protein) represses transcription of Pms2 [ENCODE-proximal, GEREDB; PMID 12746474]
3. Rbak induces transcription of Pms2 [ExTRI; PMID 18307725]
4. Transcription factors without a cited paper, each regulates transcription of Pms2: A0A8I5ZMQ8, Ets1, Fos, Foxa1, Gata3, Hnf4a, Mitf, Tfap2c [PAZAR, DoRothEA confidence D]; E2f6, Nfya, Nfyb [ENCODE-proximal]